Betaine biosynthesis via choline pathway in Thiothrix eikelboomii

Class: Amine and polyamine biosynthesis. Proteins placed by automatic annotation (unreviewed entries).

Sub-pathway: betaine aldehyde from choline (cytochrome c reductase route)
Step 1 of 1: choline dehydrogenase (EC 1.1.99.1). Genes: SAMN02745130_03548 (A0A1T4XVT2)
  choline + A = betaine aldehyde + AH2 [RHEA:17433]
